Organism: Cenchrus purpureus
Source: MapMan bin assignment (PLAZA 5.0)

Genes assigned to this bin (2):
- GWHGAORA002553
- GWHGAORA037419

MapMan bin: Secondary metabolism > terpenoids > carotenoid biosynthesis > carotenes > zeta-carotene isomerase (Z-ISO)
Identifier: 9.1.6.1.3
Parent bin: Secondary metabolism > terpenoids > carotenoid biosynthesis > carotenes
